Organism: Calypte anna. Proteins placed by automatic annotation (unreviewed entries).

Sub-pathway: L-homocysteine from S-adenosyl-L-homocysteine
Step 1 of 1: adenosylhomocysteinase (EC 3.13.2.1). Genes: N300_10797 (A0A091HUJ9)
  S-adenosyl-L-homocysteine + H2O = L-homocysteine + adenosine [RHEA:21708]

Pathway: L-homocysteine biosynthesis (amino-acid biosynthesis) in Calypte anna.
